Porphyrin metabolism - Ampullimonas aquatilis
KEGG pathway aaqa00860
Organism: Ampullimonas aquatilis (Prokaryotes > Bacteria > Betaproteobacteria > Ampullimonas)
Derived from the reference map by orthology, which does not show that the pathway is active here.
Only part of this genome's gene assignments is listed here.
Class: Metabolism > Metabolism of cofactors and vitamins

Porphyrins are a group of chemical compounds with the backbone ring structure consisting of four linked pyrrole units. Metal complexes of porphyrins, as well as those of corrinoids with the one-carbon shorter ring structure, play important biological roles. They include iron-containing heme, magnesium-containing chlorophyll, nickel-containing coenzyme F430 and cobalt-containing cobamide (such as vitamin B12 coenzyme) as shown in this map.

Reactions:
L-Glutamate => L-Glutamyl-tRNA(Glu). tRNA(Glu) + L-Glutamate + ATP <=> L-Glutamyl-tRNA(Glu) + Diphosphate + AMP (R05578, EC 6.1.1.17). Catalysed by glutamyl-tRNA synthetase: gltX (ACMYR3_05975).
L-Glutamyl-tRNA(Glu) => (S)-4-Amino-5-oxopentanoate. L-Glutamyl-tRNA(Glu) + NADPH + H+ <=> (S)-4-Amino-5-oxopentanoate + tRNA(Glu) + NADP+ (R04109, EC 1.2.1.70). Catalysed by glutamyl-tRNA reductase: hemA (ACMYR3_01960).
5-Aminolevulinate => Porphobilinogen. 2 5-Aminolevulinate <=> Porphobilinogen + 2 H2O (R00036, EC 4.2.1.24). Catalysed by porphobilinogen synthase: hemB (ACMYR3_15285).
Fe2+ => Fe3+. Oxygen + 4 Fe2+ + 4 H+ <=> 4 Fe3+ + 2 H2O (R00078, EC 1.16.3.1). Catalysed by bacterioferritin: bfr (ACMYR3_10550).
